Pathway: Tyrosine metabolism - Prionailurus bengalensis (leopard cat)
KEGG pathway pbg00350
Organism: Prionailurus bengalensis (leopard cat) (Eukaryotes > Animals > Mammals > Carnivora)
Projected from a reference pathway through KEGG orthologs, so not all of it need apply to this organism.
Class: Metabolism > Amino acid metabolism

Tyrosine degradation, tyrosine => homogentisate (module M00044, complete in this genome)
1. L-Tyrosine => 3-(4-Hydroxyphenyl)pyruvate. L-Tyrosine + 2-Oxoglutarate <=> 3-(4-Hydroxyphenyl)pyruvate + L-Glutamate (R00734, EC 2.6.1.1, 2.6.1.5). Catalysed by tyrosine aminotransferase: TAT (122494424); aspartate aminotransferase, cytoplasmic: GOT1L1 (122473637), GOT1 (122493121); aspartate aminotransferase, mitochondrial: GOT2 (122494285). Alternatively: L-Tyrosine + H2O + Oxygen <=> 3-(4-Hydroxyphenyl)pyruvate + Ammonia + Hydrogen peroxide (R00729, EC 1.4.3.2). Catalysed by L-amino-acid oxidase: 122479388, IL4I1 (122493838).
2. 3-(4-Hydroxyphenyl)pyruvate => Homogentisate. 3-(4-Hydroxyphenyl)pyruvate + Oxygen <=> Homogentisate + CO2 (R02521, EC 1.13.11.27). Catalysed by 4-hydroxyphenylpyruvate dioxygenase: HPD (122470182).
3. Homogentisate => 4-Maleylacetoacetate. Homogentisate + Oxygen <=> 4-Maleylacetoacetate (R02519, EC 1.13.11.5). Catalysed by homogentisate 1,2-dioxygenase: HGD (122491485).
4. 4-Maleylacetoacetate <=> 4-Fumarylacetoacetate (R03181, EC 5.2.1.2). Catalysed by maleylacetoacetate isomerase: GSTZ1 (122469378).
5. 4-Fumarylacetoacetate => Acetoacetate + Fumarate. Acetoacetate + Fumarate <=> 4-Fumarylacetoacetate + H2O (R01364, EC 3.7.1.2). Catalysed by fumarylacetoacetase: FAH (122467514).

Catecholamine biosynthesis, tyrosine => dopamine => noradrenaline => adrenaline (module M00042, complete in this genome)
1. L-Tyrosine => 3,4-Dihydroxy-L-phenylalanine. L-Tyrosine + Oxygen <=> 3,4-Dihydroxy-L-phenylalanine + H2O (R00731, EC 1.14.18.1). Catalysed by tyrosinase: TYR (122483228). Alternatively: Tetrahydrobiopterin + L-Tyrosine + Oxygen <=> 3,4-Dihydroxy-L-phenylalanine + Dihydrobiopterin + H2O (R01815, EC 1.14.16.2). Catalysed by tyrosine 3-monooxygenase: TH (122484125).
2. 3,4-Dihydroxy-L-phenylalanine => Dopamine. 3,4-Dihydroxy-L-phenylalanine <=> Dopamine + CO2 (R02080, EC 4.1.1.28). Catalysed by aromatic-L-amino-acid/L-tryptophan decarboxylase: DDC (122487669).
3. Dopamine => L-Noradrenaline. Dopamine + 2 Ascorbate + Oxygen <=> L-Noradrenaline + 2 Monodehydroascorbate + H2O (R02535, EC 1.14.17.1). Catalysed by dopamine beta-monooxygenase: DBH (122474494).
4. L-Noradrenaline => L-Adrenaline. S-Adenosyl-L-methionine + L-Noradrenaline <=> S-Adenosyl-L-homocysteine + L-Adrenaline (R02533, EC 2.1.1.28). Catalysed by phenylethanolamine N-methyltransferase: PNMT (122485477).

Thyroid hormone biosynthesis, tyrosine => triiodothyronine/thyroxine (module M00043, complete in this genome)
1. L-Tyrosine => 3-Iodo-L-tyrosine. Hydroiodic acid + 3-Iodo-L-tyrosine <=> Iodine + L-Tyrosine (R03539, EC 1.11.1.8). Catalysed by thyroid peroxidase: TPO (122467124).
2. 3-Iodo-L-tyrosine => 3,5-Diiodo-L-tyrosine. Hydroiodic acid + 3,5-Diiodo-L-tyrosine <=> 3-Iodo-L-tyrosine + Iodine (R03973, EC 1.11.1.8). Catalysed by thyroid peroxidase: TPO.
3. 3,5-Diiodo-L-tyrosine => Triiodothyronine. 3-Iodo-L-tyrosine + 3,5-Diiodo-L-tyrosine + Hydrogen peroxide <=> Triiodothyronine + Dehydroalanine + 2 H2O (R03953, EC 1.11.1.8). Catalysed by thyroid peroxidase: TPO.
4. From the product of step 2: 3,5-Diiodo-L-tyrosine => Thyroxine. 2 3,5-Diiodo-L-tyrosine + Hydrogen peroxide <=> Thyroxine + Dehydroalanine + 2 H2O (R03208, EC 1.11.1.8). Catalysed by thyroid peroxidase: TPO.

Further reactions
- 3,4-Dihydroxyphenylacetaldehyde => 3,4-Dihydroxyphenylacetate. 3,4-Dihydroxyphenylacetaldehyde + NAD+ + H2O <=> 3,4-Dihydroxyphenylacetate + NADH + H+ (R03300, EC 1.2.1.5). Catalysed by aldehyde dehydrogenase (NAD(P)+): 122484071, ALDH3B1 (122484075), ALDH3A1 (122485015).
- 3,4-Dihydroxyphenylacetate => Homovanillate. S-Adenosyl-L-methionine + 3,4-Dihydroxyphenylacetate <=> S-Adenosyl-L-homocysteine + Homovanillate (R03304, EC 2.1.1.6). Catalysed by catechol O-methyltransferase: COMT (122471023), 122483390.
- 3,4-Dihydroxyphenylacetaldehyde => 3,4-Dihydroxyphenylacetate. 3,4-Dihydroxyphenylacetaldehyde + NADP+ + H2O <=> 3,4-Dihydroxyphenylacetate + NADPH + H+ (R03302, EC 1.2.1.5). Catalysed by aldehyde dehydrogenase (NAD(P)+): 122484071, ALDH3B1, ALDH3A1.
- L-Dopachrome <=> 5,6-Dihydroxyindole-2-carboxylate (R03673, EC 5.3.3.12). Catalysed by dopachrome tautomerase: DCT (122483962).
- 5,6-Dihydroxyindole-2-carboxylate => 5,6-Indolequinone-2-carboxylic acid. 2 5,6-Dihydroxyindole-2-carboxylate + Oxygen <=> 2 5,6-Indolequinone-2-carboxylic acid + 2 H2O (R08965, EC 1.14.18.-). Catalysed by tyrosinase-related protein 1: TYRP1 (122475157).
- 5,6-Dihydroxyindole => Indole-5,6-quinone. 2 5,6-Dihydroxyindole + Oxygen <=> 2 Indole-5,6-quinone + 2 H2O (R04884, EC 1.14.18.1). Catalysed by tyrosinase: TYR.
- L-Tyrosine => Tyramine. L-Tyrosine <=> Tyramine + CO2 (R00736, EC 4.1.1.28). Catalysed by aromatic-L-amino-acid/L-tryptophan decarboxylase: DDC.
- Tyramine => 4-Hydroxyphenylacetaldehyde. Tyramine + H2O + Oxygen <=> 4-Hydroxyphenylacetaldehyde + Ammonia + Hydrogen peroxide (R02382, EC 1.4.3.21, 1.4.3.4). Catalysed by monoamine oxidase: MAOA (122477722), MAOB (122477838); primary-amine oxidase: 122485627.
- 4-Hydroxyphenylacetaldehyde <=> 4-Hydroxyphenylacetate. 4-Hydroxyphenylacetaldehyde + NAD+ + H2O <=> 4-Hydroxyphenylacetate + NADH + H+ (R02695, EC 1.2.1.5). Catalysed by aldehyde dehydrogenase (NAD(P)+): 122484071, ALDH3B1, ALDH3A1.
- 3-Fumarylpyruvate => Pyruvate + Fumarate. 3-Fumarylpyruvate + H2O <=> Fumarate + Pyruvate (R01085, EC 3.7.1.5). Catalysed by acylpyruvate hydrolase: FAHD1 (122471854).
- Gentisate aldehyde => 2,5-Dihydroxybenzoate. 2,5-Dihydroxybenzoate + Hydrogen peroxide <=> Gentisate aldehyde + Oxygen + H2O (R02657, EC 1.2.3.1). Catalysed by aldehyde oxidase: 122481631.
- 4-Hydroxyphenylacetaldehyde <=> 4-Hydroxyphenylacetate. 4-Hydroxyphenylacetaldehyde + NADP+ + H2O <=> 4-Hydroxyphenylacetate + NADPH + H+ (R02697, EC 1.2.1.5). Catalysed by aldehyde dehydrogenase (NAD(P)+): 122484071, ALDH3B1, ALDH3A1.
- L-Tyrosine => Dopaquinone. 3,4-Dihydroxy-L-phenylalanine + L-Tyrosine + Oxygen <=> Dopaquinone + 3,4-Dihydroxy-L-phenylalanine + H2O (R02078, EC 1.14.18.1). Catalysed by tyrosinase: TYR.
- 3-(4-Hydroxyphenyl)pyruvate <=> 2-Hydroxy-3-(4-hydroxyphenyl)propenoate (R03342, EC 5.3.2.1). Catalysed by phenylpyruvate tautomerase: MIF (122470530).
- Dopamine => 3,4-Dihydroxyphenylacetaldehyde. Dopamine + H2O + Oxygen <=> 3,4-Dihydroxyphenylacetaldehyde + Ammonia + Hydrogen peroxide (R04300, EC 1.4.3.21, 1.4.3.4). Catalysed by monoamine oxidase: MAOA, MAOB; primary-amine oxidase: 122485627.
- Dopamine => 3-Methoxytyramine. S-Adenosyl-L-methionine + Dopamine <=> S-Adenosyl-L-homocysteine + 3-Methoxytyramine (R04301, EC 2.1.1.6). Catalysed by catechol O-methyltransferase: COMT, 122483390.
- 3-Methoxytyramine => 3-Methoxy-4-hydroxyphenylacetaldehyde. 3-Methoxytyramine + H2O + Oxygen <=> 3-Methoxy-4-hydroxyphenylacetaldehyde + Hydrogen peroxide + Ammonia (R04890, EC 1.4.3.4). Catalysed by monoamine oxidase: MAOA, MAOB.
- 3-Methoxy-4-hydroxyphenylacetaldehyde => Homovanillate. 3-Methoxy-4-hydroxyphenylacetaldehyde + NAD+ + H2O <=> Homovanillate + NADH + H+ (R04888, EC 1.2.1.5). Catalysed by aldehyde dehydrogenase (NAD(P)+): 122484071, ALDH3B1, ALDH3A1.
- 3-Methoxy-4-hydroxyphenylacetaldehyde => Homovanillate. 3-Methoxy-4-hydroxyphenylacetaldehyde + NADP+ + H2O <=> Homovanillate + NADPH + H+ (R04889, EC 1.2.1.5). Catalysed by aldehyde dehydrogenase (NAD(P)+): 122484071, ALDH3B1, ALDH3A1.
- L-Noradrenaline => 3,4-Dihydroxymandelaldehyde. L-Noradrenaline + H2O + Oxygen <=> 3,4-Dihydroxymandelaldehyde + Ammonia + Hydrogen peroxide (R02532, EC 1.4.3.4). Catalysed by monoamine oxidase: MAOA, MAOB.
- 3,4-Dihydroxymandelaldehyde <=> 3,4-Dihydroxymandelate. 3,4-Dihydroxymandelaldehyde + NAD+ + H2O <=> 3,4-Dihydroxymandelate + NADH + H+ (R04882, EC 1.2.1.5). Catalysed by aldehyde dehydrogenase (NAD(P)+): 122484071, ALDH3B1, ALDH3A1.
- 3,4-Dihydroxymandelate <=> 3-Methoxy-4-hydroxymandelate. S-Adenosyl-L-methionine + 3,4-Dihydroxymandelate <=> S-Adenosyl-L-homocysteine + 3-Methoxy-4-hydroxymandelate (R04887, EC 2.1.1.6). Catalysed by catechol O-methyltransferase: COMT, 122483390.
- 3,4-Dihydroxymandelaldehyde <=> 3,4-Dihydroxymandelate. 3,4-Dihydroxymandelaldehyde + NADP+ + H2O <=> 3,4-Dihydroxymandelate + NADPH + H+ (R04883, EC 1.2.1.5). Catalysed by aldehyde dehydrogenase (NAD(P)+): 122484071, ALDH3B1, ALDH3A1.
- L-Noradrenaline => L-Normetanephrine. S-Adenosyl-L-methionine + L-Noradrenaline <=> S-Adenosyl-L-homocysteine + L-Normetanephrine (R02534, EC 2.1.1.6). Catalysed by catechol O-methyltransferase: COMT, 122483390.
- L-Normetanephrine => 3-Methoxy-4-hydroxyphenylglycolaldehyde. L-Normetanephrine + H2O + Oxygen <=> 3-Methoxy-4-hydroxyphenylglycolaldehyde + Ammonia + Hydrogen peroxide (R04893, EC 1.4.3.4). Catalysed by monoamine oxidase: MAOA, MAOB.
- 3-Methoxy-4-hydroxyphenylglycolaldehyde => 3-Methoxy-4-hydroxymandelate. 3-Methoxy-4-hydroxyphenylglycolaldehyde + NAD+ + H2O <=> 3-Methoxy-4-hydroxymandelate + NADH + H+ (R04891, EC 1.2.1.5). Catalysed by aldehyde dehydrogenase (NAD(P)+): 122484071, ALDH3B1, ALDH3A1.
- 3-Methoxy-4-hydroxyphenylglycolaldehyde => 3-Methoxy-4-hydroxymandelate. 3-Methoxy-4-hydroxyphenylglycolaldehyde + NADP+ + H2O <=> 3-Methoxy-4-hydroxymandelate + NADPH + H+ (R04892, EC 1.2.1.5). Catalysed by aldehyde dehydrogenase (NAD(P)+): 122484071, ALDH3B1, ALDH3A1.
- L-Adrenaline => 3,4-Dihydroxymandelaldehyde. L-Adrenaline + H2O + Oxygen <=> 3,4-Dihydroxymandelaldehyde + Methylamine + Hydrogen peroxide (R02919, EC 1.4.3.4). Catalysed by monoamine oxidase: MAOA, MAOB.
- L-Adrenaline => L-Metanephrine. S-Adenosyl-L-methionine + L-Adrenaline <=> S-Adenosyl-L-homocysteine + L-Metanephrine (R02920, EC 2.1.1.6). Catalysed by catechol O-methyltransferase: COMT, 122483390.
- L-Metanephrine => 3-Methoxy-4-hydroxyphenylglycolaldehyde. L-Metanephrine + H2O + Oxygen <=> 3-Methoxy-4-hydroxyphenylglycolaldehyde + Hydrogen peroxide + Methylamine (R04894, EC 1.4.3.4). Catalysed by monoamine oxidase: MAOA, MAOB.
- 3,4-Dihydroxyphenylethyleneglycol <=> 3,4-Dihydroxymandelaldehyde. 3,4-Dihydroxyphenylethyleneglycol + NAD+ <=> 3,4-Dihydroxymandelaldehyde + NADH + H+ (R04880, EC 1.1.1.1). Catalysed by S-(hydroxymethyl)glutathione dehydrogenase / alcohol dehydrogenase: 122478282; alcohol dehydrogenase 1/7: 122478263; alcohol dehydrogenase 4: ADH4 (122478275).
- 3,4-Dihydroxyphenylethyleneglycol => 3-Methoxy-4-hydroxyphenylethyleneglycol. S-Adenosyl-L-methionine + 3,4-Dihydroxyphenylethyleneglycol <=> S-Adenosyl-L-homocysteine + 3-Methoxy-4-hydroxyphenylethyleneglycol (R04881, EC 2.1.1.6). Catalysed by catechol O-methyltransferase: COMT, 122483390.

Modules complete in this genome
- Thyroid hormone biosynthesis, tyrosine => triiodothyronine/thyroxine (M00043)
- Catecholamine biosynthesis, tyrosine => dopamine => noradrenaline => adrenaline (M00042)
- Tyrosine degradation, tyrosine => homogentisate (M00044)
